Organism: Streptococcus gwangjuensis. Proteins placed by automatic annotation (unreviewed entries).

Sub-pathway: CTP from cytidine
Step 1 of 3: uridine/cytidine kinase (EC 2.7.1.48). Genes: udk (D7D53_04765, A0A387B0H2)
  cytidine + ATP = CMP + ADP + H(+) [RHEA:24674]
  uridine + ATP = UMP + ADP + H(+) [RHEA:16825]

Pathway: CTP biosynthesis via salvage pathway (pyrimidine metabolism) in Streptococcus gwangjuensis.
